# Neuroactive ligand-receptor interaction - Haliotis asinina (tropical abalone)
KEGG pathway hasi04080
Organism: Haliotis asinina (tropical abalone) (Eukaryotes > Animals > other Protostomes > Mollusks)
Projected from a reference pathway through KEGG orthologs, so not all of it need apply to this organism.
Class: Environmental Information Processing > Signaling molecules and interaction

Interactions and regulation (reference wiring, genes placed by orthology):
* Acetylcholine activates 137294818 [CHRM3] group (137294818 [CHRM3], 137298022 [CHRM3], 137261580 [CHRMN], 137281024 [CHRMN], 137283526 [CHRMN], 137284374 [CHRMN]).
* L-Adrenaline/L-Noradrenaline activates 137283385 [ADRA1A] group (137283385 [ADRA1A], 137286683 [ADRA1A], 137265528 [ADRA1B], 137265864 [ADRA2A], 137276773 [ADRA2A], 137277973 [ADRA2A], 137278145 [ADRA2A], 137297239 [ADRA2A], 137297839 [ADRA2A], 137277907 [ADRA2B], 137293502 [ADRA2B], 137260760 [ADRA2C], 137286149 [ADRB1], 137296339 [ADRB1], 137297367 [ADRB1], 137297730 [ADRB1], 137294997 [ADRB2], 137296471 [ADRB2]).
* Dopamine activates 137265770 [DRD1] group (137265770 [DRD1], 137294766 [DRD1], 137296551 [DRD1], 137290375 [DRD2], 137265923 [DRD1N]).
* 137265345 [AVP] activates 137276817 [AVPR1A] group (137276817 [AVPR1A], 137298288 [AVPR1A], 137298483 [AVPR1A], 137299076 [AVPR1A], 137274292 [AVPR1B]).
* Calcitonin activates 137255359 [CALCR] group (137255359 [CALCR], 137255495 [CALCR], 137255889 [CALCR], 137256345 [CALCR], 137255188 [CALCRL], 137255953 [CALCRL]).
* 137298447 [LYPD6B] activates 137274636 [CHRNA1] group (137274636 [CHRNA1], 137274778 [CHRNA1], 137284810 [CHRNA2], 137258397 [CHRNA3], 137267575 [CHRNA3], 137267834 [CHRNA3], 137267836 [CHRNA3], 137267839 [CHRNA3], 137267845 [CHRNA3], 137272067 [CHRNA3], 137274238 [CHRNA3], 137274965 [CHRNA3], 137276980 [CHRNA3], 137286134 [CHRNA3], 137286137 [CHRNA3], 137287491 [CHRNA3], 137288072 [CHRNA3], 137298528 [CHRNA3], 137255423 [CHRNA5], 137255424 [CHRNA5], 137267662 [CHRNA5], 137267663 [CHRNA5], 137267664 [CHRNA5], 137267715 [CHRNA5], 137267829 [CHRNA5], 137267832 [CHRNA5], 137268638 [CHRNA5], 137268690 [CHRNA5], 137268711 [CHRNA5], 137268793 [CHRNA5], 137272190 [CHRNA5], 137256177 [CHRNA6], 137256493 [CHRNA6], 137258741 [CHRNA6], 137258747 [CHRNA6], 137258761 [CHRNA6], 137261485 [CHRNA6], 137267833 [CHRNA6], 137271647 [CHRNA6], 137273408 [CHRNA6], 137276223 [CHRNA6], 137283293 [CHRNA6], 137283962 [CHRNA6], 137286873 [CHRNA6], 137286875 [CHRNA6], 137291856 [CHRNA6], 137298547 [CHRNA6], 137255561 [CHRNA7], 137255564 [CHRNA7], 137256108 [CHRNA7], 137256490 [CHRNA7], 137256495 [CHRNA7], 137256619 [CHRNA7], 137258323 [CHRNA7], 137258651 [CHRNA7], 137258739 [CHRNA7], 137258763 [CHRNA7], 137258764 [CHRNA7], 137258864 [CHRNA7], 137258986 [CHRNA7], 137267831 [CHRNA7], 137277117 [CHRNA7], 137277176 [CHRNA7], 137277229 [CHRNA7], 137277251 [CHRNA7], 137282327 [CHRNA7], 137283291 [CHRNA7], 137283298 [CHRNA7], 137283299 [CHRNA7], 137283615 [CHRNA7], 137283648 [CHRNA7], 137284367 [CHRNA7], 137284592 [CHRNA7], 137284612 [CHRNA7], 137284832 [CHRNA7], 137287505 [CHRNA7], 137291924 [CHRNA7], 137297228 [CHRNA7], 137297232 [CHRNA7], 137298142 [CHRNA7], 137271982 [CHRNA9], 137277599 [CHRNA9], 137286870 [CHRNA9], 137256200 [CHRNA10], 137256494 [CHRNA10], 137258582 [CHRNA10], 137258742 [CHRNA10], 137258746 [CHRNA10], 137258748 [CHRNA10], 137258765 [CHRNA10], 137258901 [CHRNA10], 137273410 [CHRNA10], 137277170 [CHRNA10], 137277240 [CHRNA10], 137277600 [CHRNA10], 137277601 [CHRNA10], 137277602 [CHRNA10], 137278745 [CHRNA10], 137282272 [CHRNA10], 137283296 [CHRNA10], 137286871 [CHRNA10], 137287799 [CHRNA10], 137298167 [CHRNA10], 137259281 [CHRNB1], 137271763 [CHRNB1], 137297778 [CHRNB1], 137267835 [CHRNB3], 137267837 [CHRNB3], 137267840 [CHRNB3], 137272732 [CHRNB3], 137277160 [CHRNB3], 137277887 [CHRNB3], 137281285 [CHRNB3], 137284778 [CHRNB3], 137287748 [CHRNB3], 137287794 [CHRNB3], 137274772 [CHRND], 137274775 [CHRND], 137274982 [CHRND]).
* N-Acetylaspartylglutamate activates 137286337 [GRIN1] group (137286337 [GRIN1], 137283586 [GRIN2B], 137284536 [GRIN2B], 137284594 [GRIN2B], 137290798 [GRIN3A]).
* 4-Aminobutanoate activates 137272101 [GABRA] group (137272101 [GABRA], 137272621 [GABRA], 137272686 [GABRA], 137273009 [GABRA], 137272622 [GABRB], 137272685 [GABRB]).
* Acetylcholine activates 137274636 [CHRNA1] group.
* Serotonin activates 137255757 [HTR1] group (137255757 [HTR1], 137255797 [HTR1], 137295332 [HTR1], 137281472 [HTR2], 137265149 [HTR4], 137266339 [HTR4], 137284750 [HTR4], 137298847 [HTR4], 137268402 [HTR6], 137258625 [HTR7], 137265146 [HTR7]).
* Histamine activates 137296859 [HRH1] group (137296859 [HRH1], 137261262 [HRH2], 137278473 [HRH2], 137290619 [HRH2], 137258222 [HRH3], 137265012 [HRH3], 137266350 [HRH3], 137272039 [HRH3], 137272040 [HRH3], 137272041 [HRH3], 137274358 [HRH3]).
* Tyramine/Tryptamine/Octopamine activates 137287732 [TAAR]/137287733 [TAAR].
* ATP/UTP/ADP activates 137254777 [P2RX4].
* L-Glutamate activates 137274631 [GRIA1] group (137274631 [GRIA1], 137273039 [GRIA2], 137282287 [GRIA2], 137295834 [GRIA2], 137273038 [GRIA3], 137273040 [GRIA3], 137274624 [GRIA3], 137274630 [GRIA4], 137274570 [GRIK1], 137261291 [GRIK2], 137274571 [GRIK2], 137261289 [GRIK3], 137286337 [GRIN1], 137283586 [GRIN2B], 137284536 [GRIN2B], 137284594 [GRIN2B], 137290798 [GRIN3A]).
* L-Aspartate activates 137274631 [GRIA1] group.
* L-Cysteate activates 137274631 [GRIA1] group.
* L-Homocysteic acid activates 137274631 [GRIA1] group.
* Melatonin activates 137271784 [MTNR1A] group (137271784 [MTNR1A], 137276767 [MTNR1A], 137283809 [MTNR1A], 137287653 [MTNR1A], 137296700 [MTNR1A], 137296701 [MTNR1A], 137297142 [MTNR1A]).
* Glycine activates 137272842 [GLRA1] group (137272842 [GLRA1], 137257622 [GLRA2], 137272843 [GLRA2], 137274141 [GLRA2], 137274153 [GLRA2], 137274251 [GLRA2], 137274676 [GLRA2], 137295744 [GLRA2], 137295745 [GLRA2], 137296273 [GLRA2], 137272810 [GLRA3], 137272812 [GLRA3], 137297143 [GLRA3], 137297144 [GLRA3]).
* beta-Alanine activates 137272842 [GLRA1] group.
* Taurine activates 137272842 [GLRA1] group.
* Bombesin activates 137279212 [BRS3]/137287135 [BRS3]/137287494 [BRS3].
* Morphine activates 137294308 [OPRL1].
* Endomorphin-1/Endomorphin-2 activates 137294308 [OPRL1].
* Prostaglandin E2 activates 137287827 [PTGER3] group (137287827 [PTGER3], 137290385 [PTGER4], 137291023 [PTGER4], 137291807 [PTGER4], 137292009 [PTGER4]).
* Porphyrin activates 137286410 [TSPO].
* L-Glutamate/L-Aspartate/L-Cysteate activates 137287526 [GRM1] group (137287526 [GRM1], 137296098 [GRM3], 137296706 [GRM3], 137280817 [GRM4], 137258377 [GRM7], 137296014 [GRM8]).
* Triiodothyronine/Thyroxine activates 137298289 [THRB].
* Adenosine activates 137276927 [ADORA1] group (137276927 [ADORA1], 137294190 [ADORA1], 137256382 [ADORA2A], 137264934 [ADORA2B], 137264935 [ADORA2B], 137270056 [ADORA2B], 137277081 [ADORA2B], 137278242 [ADORA2B], 137278466 [ADORA2B], 137278467 [ADORA2B], 137278763 [ADORA2B], 137279038 [ADORA2B], 137279039 [ADORA2B], 137279040 [ADORA2B], 137283676 [ADORA2B], 137287479 [ADORA2B], 137294413 [ADORA2B], 137296691 [ADORA2B]).
* ATP/UTP/ADP activates 137278407 [P2RY4]/137296613 [P2RY8]/137272971 [P2RY11].
* 4-Aminobutanoate activates 137261573 [GABBR] group (137261573 [GABBR], 137261882 [GABBR], 137272821 [GABBR], 137273299 [GABBR], 137282519 [GABBR], 137287305 [GABBR], 137287700 [GABBR], 137287807 [GABBR], 137295203 [GABBR]).
* Progesterone activates 137274623 [PGRMC1_2].
* Progesterone activates the complex of 137274623 [PGRMC1_2] + 137277983 [TMEM97]/137292870 [TMEM97]/137292886 [TMEM97].

Genes:
* 137254777: P2X purinoceptor 4 [K05218]
* 137255188: calcitonin receptor-like [K04577]
* 137255359: calcitonin receptor [K04576]
* 137255409: corticotropin releasing hormone receptor 2 [K04579]
* 137255423: nicotinic acetylcholine receptor alpha-5 [K04807]
* 137255424: nicotinic acetylcholine receptor alpha-5 [K04807]
* 137255495: calcitonin receptor [K04576]
* 137255507: KISS1 receptor [K08374]
* 137255561: nicotinic acetylcholine receptor alpha-7 [K04809]
* 137255564: nicotinic acetylcholine receptor alpha-7 [K04809]
* 137255757: 5-hydroxytryptamine receptor 1 [K04153]
* 137255761: parathyroid hormone receptor 1 [K04585]
* 137255797: 5-hydroxytryptamine receptor 1 [K04153]
* 137255889: calcitonin receptor [K04576]
* 137255953: calcitonin receptor-like [K04577]
* 137256015: corticotropin releasing hormone receptor 2 [K04579]
* 137256057: parathyroid hormone receptor 1 [K04585]
* 137256108: nicotinic acetylcholine receptor alpha-7 [K04809]
* 137256171: parathyroid hormone receptor 1 [K04585]
* 137256177: nicotinic acetylcholine receptor alpha-6 [K04808]
* 137256200: nicotinic acetylcholine receptor alpha-10 [K04811]
* 137256230: parathyroid hormone receptor 1 [K04585]
* 137256258: parathyroid hormone receptor 1 [K04585]
* 137256345: calcitonin receptor [K04576]
* 137256382: adenosine receptor A2a [K04266]
* 137256490: nicotinic acetylcholine receptor alpha-7 [K04809]
* 137256493: nicotinic acetylcholine receptor alpha-6 [K04808]
* 137256494: nicotinic acetylcholine receptor alpha-10 [K04811]
* 137256495: nicotinic acetylcholine receptor alpha-7 [K04809]
* 137256608: parathyroid hormone receptor 1 [K04585]
* 137256619: nicotinic acetylcholine receptor alpha-7 [K04809]
* 137257419: trypsin [K01312; EC 3.4.21.4]
* 137257622: glycine receptor alpha-2 [K05194]
* 137257665: neuropeptide S receptor [K08376]
* 137257844: thyrotropin-releasing hormone receptor [K04282]
* 137257897: neuropeptide Y receptor type 2 [K04205]
* 137258074: hypocretin (orexin) receptor 2 [K04239]
* 137258222: histamine receptor H3 [K04151]
* 137258323: nicotinic acetylcholine receptor alpha-7 [K04809]
* 137258377: metabotropic glutamate receptor 7-like [K04609]
* 137258397: nicotinic acetylcholine receptor alpha-3 [K04805]
* 137258582: nicotinic acetylcholine receptor alpha-10 [K04811]
* 137258625: 5-hydroxytryptamine receptor 7 [K04163]
* 137258651: nicotinic acetylcholine receptor alpha-7 [K04809]
* 137258739: nicotinic acetylcholine receptor alpha-7 [K04809]
* 137258741: nicotinic acetylcholine receptor alpha-6 [K04808]
* 137258742: nicotinic acetylcholine receptor alpha-10 [K04811]
* 137258746: nicotinic acetylcholine receptor alpha-10 [K04811]
* 137258747: nicotinic acetylcholine receptor alpha-6 [K04808]
* 137258748: nicotinic acetylcholine receptor alpha-10 [K04811]
* 137258761: nicotinic acetylcholine receptor alpha-6 [K04808]
* 137258763: nicotinic acetylcholine receptor alpha-7 [K04809]
* 137258764: nicotinic acetylcholine receptor alpha-7 [K04809]
* 137258765: nicotinic acetylcholine receptor alpha-10 [K04811]
* 137258785: neuropeptide S receptor [K08376]
* 137258864: nicotinic acetylcholine receptor alpha-7 [K04809]
* 137258901: nicotinic acetylcholine receptor alpha-10 [K04811]
* 137258986: nicotinic acetylcholine receptor alpha-7 [K04809]
* 137259281: nicotinic acetylcholine receptor beta-1 [K04812]
* 137260760: adrenergic receptor alpha-2C [K04140]
* 137260946: melanocortin 1 receptor [K04199]
* 137261262: histamine receptor H2 [K04150]
* 137261289: glutamate receptor, ionotropic kainate 3 [K05203]
* 137261291: glutamate receptor, ionotropic kainate 2 [K05202]
* 137261485: nicotinic acetylcholine receptor alpha-6 [K04808]
* 137261571: KISS1 receptor [K08374]
* 137261573: gamma-aminobutyric acid type B receptor [K04615]
* 137261580: muscarinic acetylcholine receptor [K04134]
* 137261666: neuropeptide S receptor [K08376]
* 137261677: opioid growth factor receptor [K27951]
* 137261856: neuromedin U receptor 1 [K05052]
* 137261882: gamma-aminobutyric acid type B receptor [K04615]
* 137264934: adenosine receptor A2b [K04267]
* 137264935: adenosine receptor A2b [K04267]
* 137265012: histamine receptor H3 [K04151]
* 137265146: 5-hydroxytryptamine receptor 7 [K04163]
* 137265149: 5-hydroxytryptamine receptor 4 [K04160]
* 137265345: arginine vasopressin [K05242]
* 137265528: adrenergic receptor alpha-1B [K04136]
* 137265770: dopamine receptor D1 [K04144]
* 137265851: G protein-coupled receptor 83 [K04210]
* 137265864: adrenergic receptor alpha-2A [K04138]
* 137265923: dopamine receptor D1-like [K04148]
* 137265958: somatostatin receptor 4 [K04220]
* 137266339: 5-hydroxytryptamine receptor 4 [K04160]
* 137266350: histamine receptor H3 [K04151]
* 137267575: nicotinic acetylcholine receptor alpha-3 [K04805]
* 137267662: nicotinic acetylcholine receptor alpha-5 [K04807]
* 137267663: nicotinic acetylcholine receptor alpha-5 [K04807]
* 137267664: nicotinic acetylcholine receptor alpha-5 [K04807]
* 137267715: nicotinic acetylcholine receptor alpha-5 [K04807]
* 137267829: nicotinic acetylcholine receptor alpha-5 [K04807]
* 137267831: nicotinic acetylcholine receptor alpha-7 [K04809]
* 137267832: nicotinic acetylcholine receptor alpha-5 [K04807]
* 137267833: nicotinic acetylcholine receptor alpha-6 [K04808]
* 137267834: nicotinic acetylcholine receptor alpha-3 [K04805]
* 137267835: nicotinic acetylcholine receptor beta-3 [K04814]
* 137267836: nicotinic acetylcholine receptor alpha-3 [K04805]
* 137267837: nicotinic acetylcholine receptor beta-3 [K04814]
* 137267839: nicotinic acetylcholine receptor alpha-3 [K04805]
* 137267840: nicotinic acetylcholine receptor beta-3 [K04814]
* 137267845: nicotinic acetylcholine receptor alpha-3 [K04805]
* 137267952: neuropeptide FF receptor 2 [K08375]
* 137268111: cholecystokinin A receptor [K04194]
* 137268155: neuropeptide FF receptor 2 [K08375]
* 137268196: neuropeptide Y receptor type 5 [K04207]
* 137268402: 5-hydroxytryptamine receptor 6 [K04162]
* 137268613: hypocretin (orexin) receptor 2 [K04239]
* 137268638: nicotinic acetylcholine receptor alpha-5 [K04807]
* 137268690: nicotinic acetylcholine receptor alpha-5 [K04807]
* 137268711: nicotinic acetylcholine receptor alpha-5 [K04807]
* 137268793: nicotinic acetylcholine receptor alpha-5 [K04807]
* 137268950: cholecystokinin A receptor [K04194]
* 137270056: adenosine receptor A2b [K04267]
* 137271647: nicotinic acetylcholine receptor alpha-6 [K04808]
* 137271763: nicotinic acetylcholine receptor beta-1 [K04812]
* 137271784: melatonin receptor type 1A [K04285]
* 137271982: nicotinic acetylcholine receptor alpha-9 [K04810]
* 137272039: histamine receptor H3 [K04151]
* 137272040: histamine receptor H3 [K04151]
* 137272041: histamine receptor H3 [K04151]
* 137272067: nicotinic acetylcholine receptor alpha-3 [K04805]
* 137272101: gamma-aminobutyric acid receptor subunit alpha [K05175]
* 137272190: nicotinic acetylcholine receptor alpha-5 [K04807]
* 137272427: galanin receptor 1 [K04230]
* 137272596: KISS1 receptor [K08374]
* 137272621: gamma-aminobutyric acid receptor subunit alpha [K05175]
* 137272622: gamma-aminobutyric acid receptor subunit beta [K05181]
* 137272685: gamma-aminobutyric acid receptor subunit beta [K05181]
* 137272686: gamma-aminobutyric acid receptor subunit alpha [K05175]
* 137272732: nicotinic acetylcholine receptor beta-3 [K04814]
* 137272757: cholecystokinin A receptor [K04194]
* 137272758: cholecystokinin A receptor [K04194]
* 137272810: glycine receptor alpha-3 [K05195]
* 137272812: glycine receptor alpha-3 [K05195]
* 137272821: gamma-aminobutyric acid type B receptor [K04615]
* 137272842: glycine receptor alpha-1 [K05193]
* 137272843: glycine receptor alpha-2 [K05194]
* 137272971: P2Y purinoceptor 11 [K08387]
* 137273009: gamma-aminobutyric acid receptor subunit alpha [K05175]
* 137273038: glutamate receptor 3 [K05199]
* 137273039: glutamate receptor 2 [K05198]
* 137273040: glutamate receptor 3 [K05199]
* 137273041: cholecystokinin A receptor [K04194]
* 137273299: gamma-aminobutyric acid type B receptor [K04615]
* 137273408: nicotinic acetylcholine receptor alpha-6 [K04808]
* 137273410: nicotinic acetylcholine receptor alpha-10 [K04811]
* 137273634: cholecystokinin A receptor [K04194]
* 137274141: glycine receptor alpha-2 [K05194]
* 137274153: glycine receptor alpha-2 [K05194]
* 137274238: nicotinic acetylcholine receptor alpha-3 [K04805]
* 137274251: glycine receptor alpha-2 [K05194]
* 137274278: hypocretin (orexin) receptor 2 [K04239]
* 137274292: arginine vasopressin receptor 1B [K04227]
* 137274358: histamine receptor H3 [K04151]
* 137274570: glutamate receptor, ionotropic kainate 1 [K05201]
* 137274571: glutamate receptor, ionotropic kainate 2 [K05202]
* 137274623: membrane-associated progesterone receptor component [K17278]
* 137274624: glutamate receptor 3 [K05199]
* 137274630: glutamate receptor 4 [K05200]
* 137274631: glutamate receptor 1 [K05197]
* 137274636: nicotinic acetylcholine receptor alpha-1 [K04803]
* 137274676: glycine receptor alpha-2 [K05194]
* 137274772: nicotinic acetylcholine receptor delta [K04816]
* 137274775: nicotinic acetylcholine receptor delta [K04816]
* 137274778: nicotinic acetylcholine receptor alpha-1 [K04803]
* 137274965: nicotinic acetylcholine receptor alpha-3 [K04805]
* 137274982: nicotinic acetylcholine receptor delta [K04816]
* 137276223: nicotinic acetylcholine receptor alpha-6 [K04808]
* 137276712: gonadotropin-releasing hormone receptor [K04280]
* 137276739: cholecystokinin A receptor [K04194]
* 137276740: hypocretin (orexin) receptor 2 [K04239]
* 137276767: melatonin receptor type 1A [K04285]
* 137276770: hypocretin (orexin) receptor 1 [K04238]
* 137276771: hypocretin (orexin) receptor 1 [K04238]
* 137276773: adrenergic receptor alpha-2A [K04138]
* 137276816: hypocretin (orexin) receptor 2 [K04239]
* 137276817: arginine vasopressin receptor 1A [K04226]
* 137276834: cholecystokinin A receptor [K04194]
* 137276881: hypocretin (orexin) receptor 2 [K04239]
* 137276927: adenosine receptor A1 [K04265]
* 137276980: nicotinic acetylcholine receptor alpha-3 [K04805]
* 137277020: neuropeptide FF receptor 2 [K08375]
* 137277021: growth hormone secretagogue receptor [K04284]
* 137277022: pyroglutamylated RFamide peptide receptor [K08378]
* 137277028: gonadotropin-releasing hormone receptor [K04280]
* 137277029: gonadotropin-releasing hormone receptor [K04280]
* 137277030: gonadotropin-releasing hormone receptor [K04280]
* 137277032: gonadotropin-releasing hormone receptor [K04280]
* 137277076: angiotensin II receptor type 2 [K04167]
* 137277078: tachykinin receptor 2 [K04223]
* 137277081: adenosine receptor A2b [K04267]
* 137277117: nicotinic acetylcholine receptor alpha-7 [K04809]
* 137277160: nicotinic acetylcholine receptor beta-3 [K04814]
* 137277170: nicotinic acetylcholine receptor alpha-10 [K04811]
* 137277176: nicotinic acetylcholine receptor alpha-7 [K04809]
* 137277189: hypocretin (orexin) receptor 2 [K04239]
* 137277190: hypocretin (orexin) receptor 2 [K04239]
* 137277229: nicotinic acetylcholine receptor alpha-7 [K04809]
* 137277240: nicotinic acetylcholine receptor alpha-10 [K04811]
* 137277251: nicotinic acetylcholine receptor alpha-7 [K04809]
* 137277369: melanin-concentrating hormone receptor 1 [K04320]
* 137277490: relaxin family peptide receptor 2 [K04307]
* 137277599: nicotinic acetylcholine receptor alpha-9 [K04810]
* 137277600: nicotinic acetylcholine receptor alpha-10 [K04811]
* 137277601: nicotinic acetylcholine receptor alpha-10 [K04811]
* 137277602: nicotinic acetylcholine receptor alpha-10 [K04811]
* 137277885: hypocretin (orexin) receptor 2 [K04239]
* 137277886: neuropeptide S receptor [K08376]
* 137277887: nicotinic acetylcholine receptor beta-3 [K04814]
* 137277907: adrenergic receptor alpha-2B [K04139]
* 137277954: hypocretin (orexin) receptor 2 [K04239]
* 137277965: pyroglutamylated RFamide peptide receptor [K08378]
* 137277973: adrenergic receptor alpha-2A [K04138]
* 137277983: sigma intracellular receptor 2 [K26171]
* 137278044: neuropeptide FF receptor 2 [K08375]
* 137278145: adrenergic receptor alpha-2A [K04138]
* 137278242: adenosine receptor A2b [K04267]
* 137278379: gonadotropin-releasing hormone receptor [K04280]
* 137278380: gonadotropin-releasing hormone receptor [K04280]
* 137278381: gonadotropin-releasing hormone receptor [K04280]
* 137278407: P2Y purinoceptor 4 [K04271]
* 137278466: adenosine receptor A2b [K04267]
* 137278467: adenosine receptor A2b [K04267]
* 137278473: histamine receptor H2 [K04150]
* 137278703: hypocretin (orexin) receptor 2 [K04239]
* 137278704: hypocretin (orexin) receptor 2 [K04239]
* 137278745: nicotinic acetylcholine receptor alpha-10 [K04811]
* 137278763: adenosine receptor A2b [K04267]
* 137278826: hypocretin (orexin) receptor 2 [K04239]
* 137278827: hypocretin (orexin) receptor 2 [K04239]
* 137278829: hypocretin (orexin) receptor 2 [K04239]
* 137278842: cholecystokinin A receptor [K04194]
* 137278874: cholecystokinin A receptor [K04194]
* 137278887: neuropeptide FF receptor 1 [K04240]
* 137278888: hypocretin (orexin) receptor 2 [K04239]
* 137278977: relaxin family peptide receptor 3 [K08397]
* 137278978: growth hormone secretagogue receptor [K04284]
* 137279038: adenosine receptor A2b [K04267]
* 137279039: adenosine receptor A2b [K04267]
* 137279040: adenosine receptor A2b [K04267]
* 137279190: gonadotropin-releasing hormone receptor [K04280]
* 137279211: gonadotropin-releasing hormone receptor [K04280]
* 137279212: bombesin receptor subtype-3 [K04170]
* 137279265: hypocretin (orexin) receptor 2 [K04239]
* 137280817: metabotropic glutamate receptor 4 [K04607]
* 137281024: muscarinic acetylcholine receptor [K04134]
* 137281285: nicotinic acetylcholine receptor beta-3 [K04814]
* 137281472: 5-hydroxytryptamine receptor 2 [K04157]
* 137282272: nicotinic acetylcholine receptor alpha-10 [K04811]
* 137282287: glutamate receptor 2 [K05198]
* 137282327: nicotinic acetylcholine receptor alpha-7 [K04809]
* 137282519: gamma-aminobutyric acid type B receptor [K04615]
* 137283291: nicotinic acetylcholine receptor alpha-7 [K04809]
* 137283293: nicotinic acetylcholine receptor alpha-6 [K04808]
* 137283296: nicotinic acetylcholine receptor alpha-10 [K04811]
* 137283298: nicotinic acetylcholine receptor alpha-7 [K04809]
* 137283299: nicotinic acetylcholine receptor alpha-7 [K04809]
* 137283385: adrenergic receptor alpha-1A [K04135]
* 137283526: muscarinic acetylcholine receptor [K04134]
* 137283578: neuropeptide FF receptor 2 [K08375]
* 137283586: glutamate receptor ionotropic, NMDA 2B [K05210]
* 137283602: hypocretin (orexin) receptor 2 [K04239]
* 137283615: nicotinic acetylcholine receptor alpha-7 [K04809]
* 137283648: nicotinic acetylcholine receptor alpha-7 [K04809]
* 137283676: adenosine receptor A2b [K04267]
* 137283758: neuropeptide FF receptor 2 [K08375]
* 137283809: melatonin receptor type 1A [K04285]
* 137283894: neuropeptide FF receptor 1 [K04240]
* 137283962: nicotinic acetylcholine receptor alpha-6 [K04808]
* 137283970: pyroglutamylated RFamide peptide receptor [K08378]
* 137284022: neuropeptide FF receptor 2 [K08375]
* 137284060: pyroglutamylated RFamide peptide receptor [K08378]
* 137284142: neuropeptide FF receptor 2 [K08375]
* 137284269: tachykinin receptor 2 [K04223]
* 137284367: nicotinic acetylcholine receptor alpha-7 [K04809]
* 137284374: muscarinic acetylcholine receptor [K04134]
* 137284384: trypsin [K01312; EC 3.4.21.4]
* 137284438: trypsin [K01312; EC 3.4.21.4]
* 137284461: neuropeptide FF receptor 2 [K08375]
* 137284487: tachykinin receptor 1 [K04222]
* 137284536: glutamate receptor ionotropic, NMDA 2B [K05210]
* 137284592: nicotinic acetylcholine receptor alpha-7 [K04809]
* 137284594: glutamate receptor ionotropic, NMDA 2B [K05210]
* 137284597: galanin receptor 2 [K04231]
* 137284612: nicotinic acetylcholine receptor alpha-7 [K04809]
* 137284705: neuropeptide FF receptor 2 [K08375]
* 137284741: tachykinin receptor 3 [K04224]
* 137284750: 5-hydroxytryptamine receptor 4 [K04160]
* 137284778: nicotinic acetylcholine receptor beta-3 [K04814]
* 137284810: nicotinic acetylcholine receptor alpha-2 [K04804]
* 137284832: nicotinic acetylcholine receptor alpha-7 [K04809]
* 137286134: nicotinic acetylcholine receptor alpha-3 [K04805]
* 137286137: nicotinic acetylcholine receptor alpha-3 [K04805]
* 137286149: adrenergic receptor beta-1 [K04141]
* 137286337: glutamate receptor ionotropic, NMDA 1 [K05208]
* 137286410: translocator protein [K05770]
* 137286513: trypsin [K01312; EC 3.4.21.4]
* 137286683: adrenergic receptor alpha-1A [K04135]
* 137286725: neuromedin U receptor 1 [K05052]
* 137286870: nicotinic acetylcholine receptor alpha-9 [K04810]
* 137286871: nicotinic acetylcholine receptor alpha-10 [K04811]
* 137286873: nicotinic acetylcholine receptor alpha-6 [K04808]
* 137286875: nicotinic acetylcholine receptor alpha-6 [K04808]
* 137286903: neuromedin U receptor 1 [K05052]
* 137286977: neuromedin U receptor 1 [K05052]
* 137287074: cholecystokinin A receptor [K04194]
* 137287084: neuromedin U receptor 1 [K05052]
* 137287103: neuromedin U receptor 1 [K05052]
* 137287135: bombesin receptor subtype-3 [K04170]
* 137287259: neuromedin U receptor 1 [K05052]
* 137287305: gamma-aminobutyric acid type B receptor [K04615]
* 137287479: adenosine receptor A2b [K04267]
* 137287491: nicotinic acetylcholine receptor alpha-3 [K04805]
* 137287494: bombesin receptor subtype-3 [K04170]
* 137287505: nicotinic acetylcholine receptor alpha-7 [K04809]
* 137287526: metabotropic glutamate receptor 1-like [K04603]
* 137287653: melatonin receptor type 1A [K04285]
* 137287700: gamma-aminobutyric acid type B receptor [K04615]
* 137287732: trace amine associated receptor [K05051]
* 137287733: trace amine associated receptor [K05051]
* 137287748: nicotinic acetylcholine receptor beta-3 [K04814]
* 137287794: nicotinic acetylcholine receptor beta-3 [K04814]
* 137287799: nicotinic acetylcholine receptor alpha-10 [K04811]
* 137287807: gamma-aminobutyric acid type B receptor [K04615]
* 137287827: prostaglandin E receptor 3 [K04260]
* 137288072: nicotinic acetylcholine receptor alpha-3 [K04805]
* 137290375: dopamine receptor D2 [K04145]
* 137290385: prostaglandin E receptor 4 [K04261]
* 137290586: hypocretin (orexin) receptor 2 [K04239]
* 137290619: histamine receptor H2 [K04150]
* 137290798: glutamate receptor ionotropic, NMDA 3A [K05213]
* 137290822: hypocretin (orexin) receptor 2 [K04239]
* 137290861: hypocretin (orexin) receptor 2 [K04239]
* 137290950: hypocretin (orexin) receptor 2 [K04239]
* 137291023: prostaglandin E receptor 4 [K04261]
* 137291119: neuromedin U receptor 1 [K05052]
* 137291217: hypocretin (orexin) receptor 2 [K04239]
* 137291633: hypocretin (orexin) receptor 2 [K04239]
* 137291755: hypocretin (orexin) receptor 2 [K04239]
* 137291776: hypocretin (orexin) receptor 2 [K04239]
* 137291807: prostaglandin E receptor 4 [K04261]
* 137291856: nicotinic acetylcholine receptor alpha-6 [K04808]
* 137291871: pyroglutamylated RFamide peptide receptor [K08378]
* 137291924: nicotinic acetylcholine receptor alpha-7 [K04809]
* 137292009: prostaglandin E receptor 4 [K04261]
* 137292018: neuropeptide FF receptor 2 [K08375]
* 137292228: KISS1 receptor [K08374]
* 137292870: sigma intracellular receptor 2 [K26171]
* 137292886: sigma intracellular receptor 2 [K26171]
* 137293502: adrenergic receptor alpha-2B [K04139]
* 137294044: hypocretin (orexin) receptor 2 [K04239]
* 137294048: galanin receptor 2 [K04231]
* 137294189: galanin receptor 2 [K04231]
* 137294190: adenosine receptor A1 [K04265]
* 137294307: proto-oncogene Mas [K04303]
* 137294308: nociceptin receptor [K04216]
* 137294413: adenosine receptor A2b [K04267]
* 137294545: thyrotropin receptor [K04249]
* 137294707: neuropeptide Y receptor type 2 [K04205]
* 137294766: dopamine receptor D1 [K04144]
* 137294818: muscarinic acetylcholine receptor M3 [K04131]
* 137294997: adrenergic receptor beta-2 [K04142]
* 137295198: neuropeptide FF receptor 2 [K08375]
* 137295203: gamma-aminobutyric acid type B receptor [K04615]
* 137295332: 5-hydroxytryptamine receptor 1 [K04153]
* 137295538: thyrotropin-releasing hormone receptor [K04282]
* 137295744: glycine receptor alpha-2 [K05194]
* 137295745: glycine receptor alpha-2 [K05194]
* 137295834: glutamate receptor 2 [K05198]
* 137296014: metabotropic glutamate receptor 8-like [K04610]
* 137296098: metabotropic glutamate receptor 3 [K04606]
* 137296266: somatostatin receptor 4 [K04220]
* 137296273: glycine receptor alpha-2 [K05194]
* 137296339: adrenergic receptor beta-1 [K04141]
* 137296471: adrenergic receptor beta-2 [K04142]
* 137296551: dopamine receptor D1 [K04144]
* 137296559: relaxin family peptide receptor 2 [K04307]
* 137296613: P2Y purinoceptor 8 [K08386]
* 137296691: adenosine receptor A2b [K04267]
* 137296700: melatonin receptor type 1A [K04285]
* 137296701: melatonin receptor type 1A [K04285]
* 137296706: metabotropic glutamate receptor 3 [K04606]
* 137296859: histamine receptor H1 [K04149]
* 137296879: thyrotropin-releasing hormone receptor [K04282]
* 137297032: hypocretin (orexin) receptor 2 [K04239]
* 137297142: melatonin receptor type 1A [K04285]
* 137297143: glycine receptor alpha-3 [K05195]
* 137297144: glycine receptor alpha-3 [K05195]
* 137297228: nicotinic acetylcholine receptor alpha-7 [K04809]
* 137297232: nicotinic acetylcholine receptor alpha-7 [K04809]
* 137297239: adrenergic receptor alpha-2A [K04138]
* 137297367: adrenergic receptor beta-1 [K04141]
* 137297730: adrenergic receptor beta-1 [K04141]
* 137297778: nicotinic acetylcholine receptor beta-1 [K04812]
* 137297839: adrenergic receptor alpha-2A [K04138]
* 137297881: neuropeptide S receptor [K08376]
* 137298022: muscarinic acetylcholine receptor M3 [K04131]
* 137298142: nicotinic acetylcholine receptor alpha-7 [K04809]
* 137298167: nicotinic acetylcholine receptor alpha-10 [K04811]
* 137298288: arginine vasopressin receptor 1A [K04226]
* 137298289: thyroid hormone receptor beta [K08362]
* 137298321: neuropeptide S receptor [K08376]
* 137298350: neuropeptide S receptor [K08376]
* 137298447: Ly-6/uPAR domain-containing protein 6B [K25368]
* 137298483: arginine vasopressin receptor 1A [K04226]
* 137298528: nicotinic acetylcholine receptor alpha-3 [K04805]
* 137298547: nicotinic acetylcholine receptor alpha-6 [K04808]
* 137298691: neuropeptide S receptor [K08376]
* 137298847: 5-hydroxytryptamine receptor 4 [K04160]
* 137299076: arginine vasopressin receptor 1A [K04226]

Compounds on the reference map, across all species:
ATP; ADP; UDP; L-Glutamate; Glycine; L-Aspartate; UTP; beta-Alanine; Adenosine; Taurine; 4-Aminobutanoate; Histamine; Tryptamine; Progesterone; Tyramine; L-Cysteate; L-Noradrenaline; Prostaglandin E2; Prostaglandin F2alpha; 1-Acyl-sn-glycerol 3-phosphate; Prostaglandin D2; Cortisol; Serotonin; L-Adrenaline; Sphinganine 1-phosphate; Prostaglandin I2; Morphine; Melatonin; Thyroxine; Acetylcholine; Leukotriene B4; Leukotriene C4; Thromboxane A2; Triiodothyronine; Dopamine; Octopamine; 2-Acetyl-1-alkyl-sn-glycero-3-phosphocholine; Porphyrin; Leukotriene D4; Leukotriene E4; Sphingosine 1-phosphate; Lipoxin A4; Calcitonin; Anandamide; N-Acetylaspartylglutamate; N-Arachidonyldopamine; N-Oleoyldopamine; 2-Arachidonoylglycerol; Endomorphin-1; Endomorphin-2; Bombesin; L-Homocysteic acid; Palmitoylethanolamide
